L-histidine biosynthesis in Anaerobiospirillum thomasii

Class: Amino-acid biosynthesis. Proteins placed by automatic annotation (unreviewed entries).

Sub-pathway: L-histidine from 5-phospho-alpha-D-ribose 1-diphosphate
Step 1 of 9: ATP phosphoribosyltransferase (EC 2.4.2.17). Genes: hisG (NCTC13093_01737, A0A2X0V576)
  1-(5-phospho-beta-D-ribosyl)-ATP + diphosphate = 5-phospho-alpha-D-ribose 1-diphosphate + ATP [RHEA:18473]
Step 3 of 9: phosphoribosyl-AMP cyclohydrolase (EC 3.5.4.19); phosphoribosyl-ATP diphosphatase (EC 3.6.1.31). Genes: NCTC13093_01730 (A0A2X0V7I4)
  1-(5-phospho-beta-D-ribosyl)-5'-AMP + H2O = 1-(5-phospho-beta-D-ribosyl)-5-[(5-phospho-beta-D-ribosylamino)methylideneamino]imidazole-4-carboxamide [RHEA:20049]
  1-(5-phospho-beta-D-ribosyl)-ATP + H2O = 1-(5-phospho-beta-D-ribosyl)-5'-AMP + diphosphate + H(+) [RHEA:22828]
Step 4 of 9: 1-(5-phosphoribosyl)-5-[(5-phosphoribosylamino)methylideneamino]imidazole-4-carboxamide isomerase (EC 5.3.1.16). Genes: hisA (NCTC13093_01732, A0A2X0VJJ9)
  1-(5-phospho-beta-D-ribosyl)-5-[(5-phospho-beta-D-ribosylamino)methylideneamino]imidazole-4-carboxamide = 5-[(5-phospho-1-deoxy-D-ribulos-1-ylimino)methylamino]-1-(5-phospho-beta-D-ribosyl)imidazole-4-carboxamide [RHEA:15469]
Step 5 of 9: imidazole glycerol-phosphate synthase (EC 4.3.2.10). Genes: hisF (NCTC13093_01731, A0A2X0VRD0)
  5-[(5-phospho-1-deoxy-D-ribulos-1-ylimino)methylamino]-1-(5-phospho-beta-D-ribosyl)imidazole-4-carboxamide + L-glutamine = D-erythro-1-(imidazol-4-yl)glycerol 3-phosphate + 5-amino-1-(5-phospho-beta-D-ribosyl)imidazole-4-carboxamide + L-glutamate + H(+) [RHEA:24793]
Step 5 of 9: imidazole glycerol-phosphate synthase (EC 4.3.2.10); glutaminase (EC 3.5.1.2). Genes: hisH (NCTC13093_01733, A0A2X0WUZ2)
  5-[(5-phospho-1-deoxy-D-ribulos-1-ylimino)methylamino]-1-(5-phospho-beta-D-ribosyl)imidazole-4-carboxamide + L-glutamine = D-erythro-1-(imidazol-4-yl)glycerol 3-phosphate + 5-amino-1-(5-phospho-beta-D-ribosyl)imidazole-4-carboxamide + L-glutamate + H(+) [RHEA:24793]
  L-glutamine + H2O = L-glutamate + NH4(+) [RHEA:15889]
Step 6 of 9: imidazoleglycerol-phosphate dehydratase (EC 4.2.1.19); histidinol-phosphatase (EC 3.1.3.15). Genes: hisB (NCTC13093_01734, A0A2X0V980)
  D-erythro-1-(imidazol-4-yl)glycerol 3-phosphate = 3-(imidazol-4-yl)-2-oxopropyl phosphate + H2O [RHEA:11040]
  L-histidinol phosphate + H2O = L-histidinol + phosphate [RHEA:14465]
Step 7 of 9: histidinol-phosphate transaminase (EC 2.6.1.9). Genes: hisC (NCTC13093_01735, A0A2X0V797), hisC2 (NCTC13093_01678, A0A2X0VE82)
  L-histidinol phosphate + 2-oxoglutarate = 3-(imidazol-4-yl)-2-oxopropyl phosphate + L-glutamate [RHEA:23744]
Step 9 of 9: histidinol dehydrogenase (EC 1.1.1.23). Genes: hisD (NCTC13093_01736, A0A2X0VBV1)
  L-histidinol + 2 NAD(+) + H2O = L-histidine + 2 NADH + 3 H(+) [RHEA:20641]
